Organism: Alkalihalobacillus trypoxylicola. Proteins placed by automatic annotation (unreviewed entries).

Member: ribonucleoside-diphosphate reductase (EC 1.17.4.1). Genes: AZF04_09030 (A0A161PBK7), AZF04_09025 (A0A161Q2A9)
  a 2'-deoxyribonucleoside 5'-diphosphate + [thioredoxin]-disulfide + H2O = a ribonucleoside 5'-diphosphate + [thioredoxin]-dithiol [RHEA:23252]

Pathway: DNA replication (genetic information processing) in Alkalihalobacillus trypoxylicola.
